Protoporphyrin-IX biosynthesis in Phnomibacter ginsenosidimutans

Class: Porphyrin-containing compound metabolism. Proteins placed by automatic annotation (unreviewed entries).

Sub-pathway: 5-aminolevulinate from L-glutamyl-tRNA(Glu)
Step 1 of 2: glutamyl-tRNA reductase (EC 1.2.1.70). Genes: hemA (GLV81_15665, A0A6I6G983)
  (S)-4-amino-5-oxopentanoate + tRNA(Glu) + NADP(+) = L-glutamyl-tRNA(Glu) + NADPH + H(+) [RHEA:12344]
Step 2 of 2: glutamate-1-semialdehyde 2,1-aminomutase (EC 5.4.3.8). Genes: hemL (GLV81_15635, A0A6I6GQY4)
  (S)-4-amino-5-oxopentanoate = 5-aminolevulinate [RHEA:14265]

Sub-pathway: coproporphyrinogen-III from 5-aminolevulinate
Step 1 of 4: porphobilinogen synthase (EC 4.2.1.24). Genes: hemB (GLV81_15640, A0A6I6GC89)
  2 5-aminolevulinate = porphobilinogen + 2 H2O + H(+) [RHEA:24064]

Sub-pathway: protoporphyrin-IX from protoporphyrinogen-IX
Step 1 of 1. Genes: GLV81_15675 (A0A6I6G9N5)
  protoporphyrinogen IX + 3 A = protoporphyrin IX + 3 AH2 [RHEA:62000]
